Clusters of the STRING functional association network
Organism: Populus trichocarpa

Amino acid/polyamine transporter I, and DAHP synthetase, class II: A0A2K1XII4, A0A2K1Y1Y7, A0A2K1Z988, A0A2K1ZA46, A0A2K2ACN7, A0A2K2BXY2, A0A2K2C5R9, A0A2K2CA49, A0A3N7F723, A0A3N7F7C6, A0A3N7FWL7, B9GGW9_POPTR, B9GZX1_POPTR, B9H1L3_POPTR, B9HMX7_POPTR, B9IPU3_POPTR, B9IPU4_POPTR, B9MZN2_POPTR, U5G2Q0_POPTR, U5GME0_POPTR
Amino acid/polyamine transporter I, and DAHP synthetase, class II: A0A2K1XII4, A0A2K1Y1Y7, A0A2K1ZA46, A0A2K2C5R9, A0A2K2CA49, A0A3N7F723, A0A3N7F7C6, A0A3N7FWL7, B9GZX1_POPTR, B9H1L3_POPTR, B9HMX7_POPTR, B9IPU3_POPTR, B9MZN2_POPTR, U5G2Q0_POPTR, U5GME0_POPTR
Polyamine transporter RMV1-like, and Cationic amino acid transporter, C-terminal: A0A2K1ZA46, A0A2K2C5R9, A0A2K2CA49, A0A3N7FWL7, B9GZX1_POPTR, B9H1L3_POPTR, B9HMX7_POPTR, B9IPU3_POPTR, U5G2Q0_POPTR, U5GME0_POPTR
Polyamine transporter RMV1-like, and Cationic amino acid transporter, C-terminal: A0A2K1ZA46, A0A3N7FWL7, B9GZX1_POPTR, B9HMX7_POPTR, B9IPU3_POPTR
Mixed, incl. Microfibrillar-associated protein 1, and Transcription elongation regulator 1-like: A0A2K1XKA6, A0A2K1XZ90, A0A2K1ZF99, A0A2K2AY14, A0A3N7EVV9, A9PD58_POPTR, B9HI57_POPTR, B9HRX6_POPTR, B9HY19_POPTR, B9I0X0_POPTR, B9I640_POPTR, B9I709_POPTR, B9INB6_POPTR, B9IPU5_POPTR
Mixed, incl. Microfibrillar-associated protein 1, and Establishment of spindle orientation: A0A2K1ZF99, A0A2K2AY14, A0A3N7EVV9, B9HI57_POPTR, B9I640_POPTR
Amino acid permease, and Dipeptide transport: A0A2K1ZS54, A0A2K2BBQ5, A0A2K2BTY3, B9GLG8_POPTR, B9GYF7_POPTR, B9IQ38_POPTR
Mixed, incl. L-glutamate import, and Unconventional myosin complex: A0A2K1X1H9, A0A2K1XME9, A0A2K1Y078, A0A2K1YN53, A0A2K2AR27, A0A2K2AR68, A0A2K2C2F1, B9HQB9_POPTR, B9I4I1_POPTR, B9MUQ1_POPTR, U5GGW1_POPTR
L-glutamate import, and Glycosyl hydrolases family 28: A0A2K1X1H9, A0A2K1XME9, A0A2K1Y078, B9HQB9_POPTR, U5GGW1_POPTR
Protein C2-DOMAIN ABA-RELATED, and SNase-like, OB-fold superfamily: A0A2K1X737, A0A2K1Z166, A0A3N7F9D4, A0A3N7FEB4, A9P958_POPTR, A9PD47_POPTR, B9HHW7_POPTR, B9HYJ1_POPTR, B9I2E7_POPTR, B9NBU2_POPTR
Mixed, incl. SNase-like, OB-fold superfamily, and Protein C2-DOMAIN ABA-RELATED: A0A2K1Z166, A0A3N7F9D4, A9PD47_POPTR, B9HYJ1_POPTR, B9I2E7_POPTR
Mixed, incl. Oxalate catabolic process, and Tetrapeptide transporter, OPT1/isp4: A0A2K1X3D7, A0A2K1X8Q0, A0A2K2A341, A0A2K2BMW8, A0A2K2BVQ2, A0A3N7F215, A0A3N7F7E1, A0A3N7FL68, B9HFQ5_POPTR, B9HKT1_POPTR, B9HSR8_POPTR, B9HUI4_POPTR, B9I3D3_POPTR, B9IA41_POPTR, B9IAI0_POPTR, B9ID90_POPTR, B9IEX5_POPTR, U5FQ57_POPTR
Oxalate catabolic process, and Non-haem dioxygenase in morphine synthesis N-terminal: A0A2K1X3D7, A0A2K2BVQ2, A0A3N7FL68, B9I3D3_POPTR, B9ID90_POPTR
Tetrapeptide transporter, OPT1/isp4, and Sulphate anion transporter, conserved site: A0A2K2A341, A0A3N7F215, A0A3N7F7E1, B9HUI4_POPTR, U5FQ57_POPTR
Mixed, incl. STAR protein, homodimerisation region, and Stabilization of polarity axis: A0A2K1WXX0, A0A2K1X0F9, A0A2K1XFH6, A0A2K1Y6D4, A0A2K1Y9L1, A0A2K1YCW3, A0A2K1ZL50, A0A2K1ZT55, A0A2K2A0E2, A0A2K2AGL5, A0A2K2B4Y1, A0A2K2C094, A0A2K2C3F1, A0A3N7F6H0, A0A3N7F739, A0A3N7FCC4, A0A3N7G790, A9PEK9_POPTR, A9PGS1_POPTR, B9GF04_POPTR, B9GHJ4_POPTR, B9HAB9_POPTR, B9HDH2_POPTR, B9HNX0_POPTR, B9I8G9_POPTR, B9IHY7_POPTR, B9INJ7_POPTR, B9N0F3_POPTR, U5G0N5_POPTR
Mixed, incl. STAR protein, homodimerisation region, and Adenosine to inosine editing: A0A2K1X0F9, A0A2K1XFH6, A0A2K1Y6D4, A0A2K1ZT55, A0A2K2A0E2, A0A2K2AGL5, A0A2K2C094, A0A3N7F6H0, A0A3N7F739, A9PGS1_POPTR, B9GF04_POPTR, B9GHJ4_POPTR, B9HNX0_POPTR, B9I8G9_POPTR, B9INJ7_POPTR
Mixed, incl. STAR protein, homodimerisation region, and Adenosine to inosine editing: A0A2K1XFH6, A0A2K2A0E2, A0A2K2AGL5, A0A3N7F6H0, A0A3N7F739, B9GF04_POPTR, B9GHJ4_POPTR, B9HNX0_POPTR, B9I8G9_POPTR, B9INJ7_POPTR
STAR protein, homodimerisation region, and Regulation of RNA splicing: A0A2K2A0E2, A0A2K2AGL5, A0A3N7F6H0, B9GHJ4_POPTR, B9HNX0_POPTR
Mixed, incl. Stabilization of polarity axis, and K(+) efflux antiporter 4/5/6-like: A0A2K1WXX0, A0A2K1Y9L1, A0A2K1YCW3, A0A2K1ZL50, A0A2K2B4Y1, A0A2K2C3F1, A0A3N7FCC4, A0A3N7G790, A9PEK9_POPTR, U5G0N5_POPTR
Mixed, incl. Ribosomal protein L11 methyltransferase (PrmA), and STAR protein, homodimerisation region: A0A2K1WXX0, A0A2K1ZL50, A0A2K2B4Y1, A0A3N7G790, U5G0N5_POPTR
Mixed, incl. Microfibrillar-associated protein 1, and Pre-mRNA-splicing factor 38, C-terminal: A0A2K1XZ90, A9PD58_POPTR, B9HY19_POPTR, B9I709_POPTR, B9IPU5_POPTR
Mixed, incl. MAPK cascade, and Wall-associated kinase: POPTR_T126600, POPTR_T126500, POPTR_T126700, A0A2K1WW29, A0A2K1X100, A0A2K1XH76, A0A2K1XZU9, A0A2K1YE19, A0A2K1ZCH8, A0A2K1ZJF0, A0A2K1ZNX6, A0A2K1ZNZ6, A0A2K1ZSB5, A0A2K2AGA6, A0A2K2ASB8, A0A2K2B5U7, A0A2K2B958, A0A3N7ET42, POPTR_T098100, A0A3N7FHA6, A0A3N7FLS3, A0A3N7FNX9, POPTR_T083100, A0A3N7GDC3, A0A3N7H391, A0A3N7H6L5, A9PHL5_POPTR, A9PIJ9_POPTR, B9GFS2_POPTR, B9GI57_POPTR, B9GTW6_POPTR, B9GWT7_POPTR, B9GXN3_POPTR, B9H1A0_POPTR, B9H4F1_POPTR, B9H5H9_POPTR, B9HAT7_POPTR, B9HBU6_POPTR, B9HGK0_POPTR, B9HK02_POPTR, B9HK72_POPTR, B9HNK3_POPTR, B9HQA2_POPTR, B9HVE0_POPTR, B9I386_POPTR, B9I4T2_POPTR, B9I8N9_POPTR, B9IAH0_POPTR, B9IJ33_POPTR, POPTR_T093800, B9MXL3_POPTR, B9MZV1_POPTR, B9N417_POPTR, B9N4W0_POPTR, U5GN04_POPTR
Mixed, incl. MAPK cascade, and Ethylene-responsive protein kinase Le-CTR1: POPTR_T126600, POPTR_T126500, POPTR_T126700, A0A2K1WW29, A0A2K1X100, A0A2K1XH76, A0A2K1XZU9, A0A2K1YE19, A0A2K1ZCH8, A0A2K1ZJF0, A0A2K1ZNX6, A0A2K1ZNZ6, A0A2K1ZSB5, A0A2K2AGA6, A0A2K2B5U7, A0A3N7FHA6, A0A3N7FLS3, A0A3N7FNX9, POPTR_T083100, A0A3N7GDC3, A0A3N7H391, A0A3N7H6L5, A9PHL5_POPTR, A9PIJ9_POPTR, B9GFS2_POPTR, B9GI57_POPTR, B9GTW6_POPTR, B9GWT7_POPTR, B9H1A0_POPTR, B9H4F1_POPTR, B9H5H9_POPTR, B9HAT7_POPTR, B9HBU6_POPTR, B9HGK0_POPTR, B9HK02_POPTR, B9HK72_POPTR, B9HNK3_POPTR, B9HQA2_POPTR, B9HVE0_POPTR, B9I386_POPTR, B9I4T2_POPTR, B9I8N9_POPTR, B9IAH0_POPTR, B9IJ33_POPTR, POPTR_T093800, B9MXL3_POPTR, B9MZV1_POPTR, B9N417_POPTR, B9N4W0_POPTR, U5GN04_POPTR
Mixed, incl. MAPK cascade, and Ethylene-responsive protein kinase Le-CTR1: POPTR_T126600, POPTR_T126500, POPTR_T126700, A0A2K1WW29, A0A2K1XH76, A0A2K1XZU9, A0A2K1YE19, A0A2K1ZCH8, A0A2K1ZJF0, A0A2K1ZNX6, A0A2K1ZNZ6, A0A2K1ZSB5, A0A2K2AGA6, A0A2K2B5U7, A0A3N7FHA6, A0A3N7FLS3, A0A3N7FNX9, A0A3N7GDC3, A0A3N7H391, A0A3N7H6L5, A9PHL5_POPTR, A9PIJ9_POPTR, B9GFS2_POPTR, B9GI57_POPTR, B9GTW6_POPTR, B9GWT7_POPTR, B9H1A0_POPTR, B9H4F1_POPTR, B9HBU6_POPTR, B9HGK0_POPTR, B9HK72_POPTR, B9HNK3_POPTR, B9HVE0_POPTR, B9I386_POPTR, B9I4T2_POPTR, B9I8N9_POPTR, B9IAH0_POPTR, B9IJ33_POPTR, B9MXL3_POPTR, B9MZV1_POPTR, B9N417_POPTR, B9N4W0_POPTR, U5GN04_POPTR
MAPK cascade, and Ethylene-responsive protein kinase Le-CTR1: POPTR_T126500, A0A2K1WW29, A0A2K1XH76, A0A2K1XZU9, A0A2K1YE19, A0A2K1ZCH8, A0A2K1ZJF0, A0A2K1ZNX6, A0A2K1ZNZ6, A0A2K1ZSB5, A0A2K2AGA6, A0A3N7FHA6, A0A3N7FLS3, A0A3N7FNX9, A0A3N7GDC3, A0A3N7H391, A0A3N7H6L5, A9PHL5_POPTR, A9PIJ9_POPTR, B9GFS2_POPTR, B9GI57_POPTR, B9GTW6_POPTR, B9GWT7_POPTR, B9H1A0_POPTR, B9H4F1_POPTR, B9HGK0_POPTR, B9HK72_POPTR, B9HNK3_POPTR, B9HVE0_POPTR, B9I4T2_POPTR, B9I8N9_POPTR, B9IAH0_POPTR, B9IJ33_POPTR, B9MXL3_POPTR, B9MZV1_POPTR, U5GN04_POPTR
Mixed, incl. Signal transduction by L1, and Mitogen-activated protein (MAP) kinase, conserved site: A0A2K1WW29, A0A2K1XH76, A0A2K1XZU9, A0A2K1ZJF0, A0A2K1ZNX6, A0A2K2AGA6, A0A3N7FHA6, A0A3N7FLS3, A0A3N7FNX9, A0A3N7GDC3, A0A3N7H391, A9PIJ9_POPTR, B9GFS2_POPTR, B9GI57_POPTR, B9GTW6_POPTR, B9GWT7_POPTR, B9H1A0_POPTR, B9H4F1_POPTR, B9HGK0_POPTR, B9HK72_POPTR, B9HNK3_POPTR, B9HVE0_POPTR, B9I4T2_POPTR, B9IAH0_POPTR, B9IJ33_POPTR, B9MXL3_POPTR, B9MZV1_POPTR, U5GN04_POPTR
Signal transduction by L1, and Mitogen-activated protein (MAP) kinase, conserved site: A0A2K1WW29, A0A2K1XH76, A0A2K1XZU9, A0A2K1ZJF0, A0A3N7FHA6, A0A3N7FLS3, A0A3N7FNX9, A0A3N7GDC3, A0A3N7H391, A9PIJ9_POPTR, B9GFS2_POPTR, B9HGK0_POPTR, B9HK72_POPTR, B9HNK3_POPTR, B9HVE0_POPTR, B9I4T2_POPTR, B9IJ33_POPTR, B9MZV1_POPTR
Signal transduction by L1, and Mitogen-activated protein (MAP) kinase, conserved site: A0A2K1WW29, A0A2K1XZU9, A0A3N7FLS3, A0A3N7GDC3, A9PIJ9_POPTR, B9GFS2_POPTR, B9HGK0_POPTR, B9HK72_POPTR, B9HNK3_POPTR, B9HVE0_POPTR, B9IJ33_POPTR, B9MZV1_POPTR
Signal transduction by L1, and MAP kinase kinase kinase activity: A0A2K1XZU9, A0A3N7FLS3, B9GFS2_POPTR, B9HK72_POPTR, B9HNK3_POPTR, B9HVE0_POPTR, B9MZV1_POPTR
Osmosensory signaling pathway, and Signal transduction by L1: A0A2K1WW29, A0A3N7GDC3, A9PIJ9_POPTR, B9HGK0_POPTR, B9IJ33_POPTR
Mixed, incl. PWI, domain in splicing factors, and Serine/threonine-protein PRP4, catalytic domain: A0A2K1YRG3, A0A2K1ZM68, A0A2K2AAQ1, A0A3N7EFS4, A0A3N7FJ11, A0A3N7FRY8, A9PEI8_POPTR, B9GJ86_POPTR, B9HK16_POPTR, B9HPD0_POPTR, B9N8R6_POPTR
Signal transduction by L1, and Regulation of stem cell division: A0A2K1XH76, A0A2K1ZJF0, A0A3N7FHA6, A0A3N7FNX9, A0A3N7H391, B9I4T2_POPTR
Signal transduction by L1, and Mitogen-activated protein (MAP) kinase, conserved site: B9GI57_POPTR, B9GTW6_POPTR, B9H4F1_POPTR, B9IAH0_POPTR, B9MXL3_POPTR, U5GN04_POPTR
PWI, domain in splicing factors, and Serine/threonine-protein PRP4, catalytic domain: A0A2K1YRG3, A0A3N7FJ11, B9GJ86_POPTR, B9HPD0_POPTR, B9N8R6_POPTR
Mixed, incl. CaM pathway, and Wall-associated kinase: A0A2K1X100, B9HAT7_POPTR, B9HK02_POPTR, B9HQA2_POPTR, POPTR_T093800
Mixed, incl. Calcium-binding EGF domain, and LEAF RUST 10 DISEASE-RESISTANCE LOCUS RECEPTOR-LIKE PROTEIN KINASE-like 1.1/1.2/1.3/1.4/1.5: A0A2K1WUM0, A0A2K1X6S5, A0A2K2BS22, A0A2K2BS25, POPTR_T100732, B9H940_POPTR, B9HHB8_POPTR, B9INP1_POPTR, U5FFB6_POPTR, POPTR_T133000
Mixed, incl. Calcium-binding EGF domain, and NAF domain: A0A2K2BS25, POPTR_T100732, B9HHB8_POPTR, B9INP1_POPTR, POPTR_T133000
Mixed, incl. Growth factor receptor cysteine-rich domain superfamily, and LEAF RUST 10 DISEASE-RESISTANCE LOCUS RECEPTOR-LIKE PROTEIN KINASE-like 1.1/1.2/1.3/1.4/1.5: POPTR_T167400, POPTR_T064000, A0A3N7FK85, B9IHQ0_POPTR, B9MZZ0_POPTR
Mixed, incl. Calcium-binding EGF domain, and LEAF RUST 10 DISEASE-RESISTANCE LOCUS RECEPTOR-LIKE PROTEIN KINASE-like 1.1/1.2/1.3/1.4/1.5: A0A2K1XYR5, A0A2K1Z5V7, POPTR_T113150, B9GXW0_POPTR, B9IFW8_POPTR
Mixed, incl. Proline-rich receptor-like protein kinase PERK1-13-like, and Wall-associated kinase: A0A2K1ZNB5, A0A3N7FW28, B9GWY3_POPTR, B9H6E4_POPTR, U5FH90_POPTR
